Organism: Spirodela polyrhiza
Source: MapMan bin assignment (MapMan store resource 545)

Genes assigned to this bin (2):
- spipo3g0035000
- spipo6g0002000

MapMan bin: External stimuli response > light > red/far red light > substrate adaptor of regulatory SCF ubiquitin ligase (EID1)
Identifier: 26.1.1.5
Parent bin: External stimuli response > light > red/far red light
